Organism: Mandrillus leucophaeus. Proteins placed by automatic annotation (unreviewed entries).

Other members. Genes: ENSMLEG00000036309.1 (A0A2K5Z999)

Pathway: chlorophyll biosynthesis (porphyrin-containing compound metabolism) in Mandrillus leucophaeus.
